Chlorocyclohexane and chlorobenzene degradation in Rhodococcus sp. Leaf225
Subsystem of Rhodococcus_sp__Leaf225_SEED_model (roschlec/phdproject), a genome-scale metabolic model of Rhodococcus sp. Leaf225. It holds 4 reactions and 13 genes.
The model file names no subsystems; reactions are grouped by the subsystem or pathway that their identifiers have in BiGG, VMH, KEGG or MetaCyc, so a group may be only a fragment of its pathway.

1. 2,4-dichlorophenol,NADPH:oxygen oxidoreductase(6-hydroxylating) (rxn02807_c0), EC 1.14.13.20
   NADPH + O2 + H+ + 2,4-Dichlorophenol <=> H2O + NADP + 3,5-Dichlorocatechol  (cytosol_0)
   Genes: fig|1736300.4.peg.93 or fig|1736300.4.peg.3824 or fig|1736300.4.peg.696 or fig|1736300.4.peg.4355 or fig|1736300.4.peg.537 or fig|1736300.4.peg.1920 or fig|1736300.4.peg.3619 or fig|1736300.4.peg.2595

2. 4 chlorophenol NADPH oxygen oxidoreductase 6 hydroxylating (rxn03741_c0), EC 1.14.13.-, 1.14.13.20, 1.14.13.7
   NADPH + O2 + H+ + p-Chlorophenol <=> H2O + NADP + 4-Chlorocatechol  (cytosol_0)
   Genes: fig|1736300.4.peg.696 or fig|1736300.4.peg.93 or fig|1736300.4.peg.3824 or fig|1736300.4.peg.4355 or fig|1736300.4.peg.1920 or fig|1736300.4.peg.3619 or fig|1736300.4.peg.2595 or fig|1736300.4.peg.537

3. rxn03706 (rxn03706_c0), EC 1.13.11.2
   O2 + 4-Chlorocatechol <=> H+ + 5-Chloro-2-hydroxymuconic semialdehyde  (cytosol_0)
   Genes: fig|1736300.4.peg.802 or fig|1736300.4.peg.782 or fig|1736300.4.peg.806 or fig|1736300.4.peg.3574

4. 3-chlorocatechol:oxygen 1,2-oxidoreductase (decyclizing) (rxn07618_c0), EC 1.13.11.39
   O2 + 3-Chlorocatechol <=> H+ + 3-Chloro-2-hydroxymuconic semialdehyde  (cytosol_0)
   Genes: fig|1736300.4.peg.1174

Genes: fig|1736300.4.peg.93, fig|1736300.4.peg.3824, fig|1736300.4.peg.696, fig|1736300.4.peg.4355, fig|1736300.4.peg.537, fig|1736300.4.peg.1920, fig|1736300.4.peg.3619, fig|1736300.4.peg.2595, fig|1736300.4.peg.802, fig|1736300.4.peg.782, fig|1736300.4.peg.806, fig|1736300.4.peg.3574, fig|1736300.4.peg.1174